# Mismatch repair - Ilyobacter polytropus
KEGG pathway ipo03430
Organism: Ilyobacter polytropus (Prokaryotes > Bacteria > Fusobacteriota > Ilyobacter)
The steps and any description are KEGG's general ones. This genome's genes are matched to them by orthology.
Class: Genetic Information Processing > Replication and repair

Genes:
* Ilyop_0357: DNA mismatch repair protein MutS [K03555]
* Ilyop_1845: MutS2 family protein [K07456]
* Ilyop_0495: DNA mismatch repair protein MutL [K03572]
* Ilyop_1116: ATP-dependent DNA helicase, Rep family [K03657; EC 5.6.2.4]
* Ilyop_1880: UvrD/REP helicase [K03657; EC 5.6.2.4]
* Ilyop_2493: Exodeoxyribonuclease I [K01141; EC 3.1.11.1]
* Ilyop_0522: exodeoxyribonuclease VII, large subunit [K03601; EC 3.1.11.6]
* Ilyop_1439: Exodeoxyribonuclease VII small subunit [K03602; EC 3.1.11.6]
* Ilyop_0485: exonuclease RecJ [K07462; EC 3.1.-.-]
* Ilyop_0573: putative exonuclease, RecJ [K07462; EC 3.1.-.-]
* Ilyop_0859: single-strand binding protein [K03111]
* Ilyop_1472: DNA polymerase III catalytic subunit, DnaE type [K02337; EC 2.7.7.7]
* Ilyop_1329: DNA polymerase III, alpha subunit [K03763; EC 2.7.7.7]
* Ilyop_1273: DNA polymerase III, beta subunit [K02338; EC 2.7.7.7]
* Ilyop_2519: DNA polymerase III, beta subunit [K02338; EC 2.7.7.7]
* Ilyop_1265: DNA polymerase III, subunits gamma and tau [K02343; EC 2.7.7.7]
* Ilyop_1355: DNA polymerase III delta [K02340; EC 2.7.7.7]
* Ilyop_1838: ATPase and helicase subunits involved in DNA replication [K02341; EC 2.7.7.7]
* Ilyop_0239: DNA ligase, NAD-dependent [K01972; EC 6.5.1.2]
